Organism: Petunia axillaris
Source: MapMan bin assignment (PLAZA 5.0)

Genes assigned to this bin (1):
- Peaxi162Scf00418g00733

MapMan bin: Protein modification > targeting peptide maturation > mitochondrion > preprotein processing peptidase (ATP23)
Identifier: 18.11.2.5
Parent bin: Protein modification > targeting peptide maturation > mitochondrion
